Organism: Actinomyces marmotae. Proteins placed by automatic annotation (unreviewed entries).

Sub-pathway: (4-hydroxyphenyl)pyruvate from prephenate (NAD(+) route)
Step 1 of 1: prephenate dehydrogenase (EC 1.3.1.12). Genes: HPC72_05075 (A0A6M8BAS2)
  prephenate + NAD(+) = 3-(4-hydroxyphenyl)pyruvate + CO2 + NADH [RHEA:13869]

Pathway: L-tyrosine biosynthesis (amino-acid biosynthesis) in Actinomyces marmotae.
